# Photosynthesis > photophosphorylation > photosystem II > photosynthetic acclimation > non-photochemical quenching (NPQ) > qH-type antenna quenching > NPQ-regulatory lipocalin (LCNP)

Organism: Magnolia biondii
Source: MapMan bin assignment (PLAZA 5.0)

Genes assigned to this bin (1):
- MBI18_g06645_MAGBIO

Identifier: 1.1.1.5.3.2.1
Parent bin: Photosynthesis > photophosphorylation > photosystem II > photosynthetic acclimation > non-photochemical quenching (NPQ) > qH-type antenna quenching
